Receptor: gpc6a
Organism: Danio rerio

Ligands in cell-cell communication lists:
- shha (Sonic hedgehog protein): listed by ConnectomeDB2025; inferred from the human pair; PMID 28696225
- si:dkey-28o19.1: listed by ConnectomeDB2025; inferred from the human pair; PMID 23911103